Urea degradation in Pleomorphomonas carboxyditropha

Class: Nitrogen metabolism. Proteins placed by automatic annotation (unreviewed entries).

Sub-pathway: CO(2) and NH(3) from urea (urease route)
Step 1 of 1: urease (EC 3.5.1.5). Genes: ureB (CJ014_15545, A0A2G9WUI8), ureC (CJ014_15560, A0A2G9WUL2), ureA (CJ014_15535, A0A2G9WUP0)
  urea + 2 H2O + H(+) = hydrogencarbonate + 2 NH4(+) [RHEA:20557]
